Organism: Stenotrophomonas panacihumi. Proteins placed by automatic annotation (unreviewed entries).

Sub-pathway: UDP from UMP (UMPK route)
Step 1 of 1: UMP kinase (EC 2.7.4.22). Genes: pyrH (ARC20_16500, A0A0Q9ZY42)
  UMP + ATP = UDP + ADP [RHEA:24400]

Sub-pathway: CTP from UDP
Step 2 of 2: CTP synthase (glutamine hydrolyzing) (EC 6.3.4.2). Genes: pyrG (ARC20_17245, A0A0R0AU02)
  UTP + L-glutamine + ATP + H2O = CTP + L-glutamate + ADP + phosphate + 2 H(+) [RHEA:26426]
  UTP + NH4(+) + ATP = CTP + ADP + phosphate + 2 H(+) [RHEA:16597]
  L-glutamine + H2O = L-glutamate + NH4(+) [RHEA:15889]

Pathway: CTP biosynthesis via de novo pathway (pyrimidine metabolism) in Stenotrophomonas panacihumi.
